(R)-mevalonate degradation in Corallococcus aberystwythensis

Class: Metabolic intermediate metabolism. Proteins placed by automatic annotation (unreviewed entries).

Sub-pathway: (S)-3-hydroxy-3-methylglutaryl-CoA from (R)-mevalonate
Step 1 of 1: hydroxymethylglutaryl-CoA reductase (EC 1.1.1.88). Genes: D7W81_02345 (A0A3A8R2G1)
  (R)-mevalonate + 2 NAD(+) + CoA = (3S)-3-hydroxy-3-methylglutaryl-CoA + 2 NADH + 2 H(+) [RHEA:14833]
